One subsystem of AGORA2 Megasphaera micronuciformis F0359, a genome-scale metabolic model of Megasphaera micronuciformis F0359, version 2.01: 9 reactions and 8 genes.
Reactions are grouped by the subsystem they have in other AGORA2 strains.

reaction | equation | compartment | EC | gene rule | PMID
Acetyl Coenzyme A C-Acetyltransferase | 2 Acetyl-CoA ⇌ Acetoacetyl-CoA + Coenzyme A | cytoplasm | 2.3.1.9 | HMPREF9429_RS05045 or HMPREF9429_RS05045 | -
anthranilate synthase | chorismate + L-glutamine → anthranilate + L-glutamate + proton + Pyruvate | cytoplasm | 4.1.3.27 | HMPREF9429_RS03865 and HMPREF9429_RS03860 | -
anthranilate phosphoribosyltransferase | anthranilate + 5-Phospho-alpha-D-ribose 1-diphosphate → Diphosphate + N-(5-Phospho-D-ribosyl)anthranilate | cytoplasm | 2.4.2.18 | HMPREF9429_RS03870 | -
phosphoribosylanthranilate isomerase | N-(5-Phospho-D-ribosyl)anthranilate ⇌ 1-(2-Carboxyphenylamino)-1-deoxy-D-ribulose 5-phosphate | cytoplasm | 5.3.1.24 | HMPREF9429_RS03880 | -
indole-3-glycerol-phosphate synthase | 1-(2-Carboxyphenylamino)-1-deoxy-D-ribulose 5-phosphate + proton → C-(3-Indolyl)-glycerol 3-phosphate + Carbon dioxide + Water | cytoplasm | 4.1.1.48 | HMPREF9429_RS03875 | -
tryptophan synthase (indoleglycerol phosphate) | C-(3-Indolyl)-glycerol 3-phosphate + L-serine → Glyceraldehyde 3-phosphate + Water + L-tryptophan | cytoplasm | 4.2.1.20 | HMPREF9429_RS03885 and HMPREF9429_RS03890 | -
(1S,2R)-1-C-(indol-3-yl)glycerol 3-phosphate | C-(3-Indolyl)-glycerol 3-phosphate ⇌ Glyceraldehyde 3-phosphate + Indole | cytoplasm | 4.2.1.20 | HMPREF9429_RS03885 and HMPREF9429_RS03890 | -
tryptophan synthase (indole) | Indole + L-serine → Water + L-tryptophan | cytoplasm | 4.2.1.122, 4.2.1.20 | HMPREF9429_RS03885 and HMPREF9429_RS03890 | -
anthranilate synthase 2 | chorismate + Ammonium → anthranilate + Water + proton + Pyruvate | cytoplasm | 4.1.3.27 | HMPREF9429_RS03860 and HMPREF9429_RS03865 | -

Genes: HMPREF9429_RS05045, HMPREF9429_RS03870, HMPREF9429_RS03865, HMPREF9429_RS03860, HMPREF9429_RS03875, HMPREF9429_RS03880, HMPREF9429_RS03885, HMPREF9429_RS03890

Subsystem: Tryptophan metabolism